GDP-alpha-D-mannose biosynthesis in Owenia fusiformis

Class: Nucleotide-sugar biosynthesis. Proteins placed by automatic annotation (unreviewed entries).

Sub-pathway: alpha-D-mannose 1-phosphate from D-fructose 6-phosphate
Step 1 of 2: mannose-6-phosphate isomerase (EC 5.3.1.8). Genes: OFUS_LOCUS8653 (A0A8J1V023)
  D-mannose 6-phosphate = D-fructose 6-phosphate [RHEA:12356]
Step 2 of 2: phosphomannomutase (EC 5.4.2.8). Genes: OFUS_LOCUS19420 (A0A8J1U5V7)
  alpha-D-mannose 1-phosphate = D-mannose 6-phosphate [RHEA:11140]

Not placed at a step:
Other members. Genes: OFUS_LOCUS10084 (A0A8J1T7P6)
